Organism: Ovis aries

Ligands in cell-cell communication lists:
1. CCK: listed by ConnectomeDB2025; inferred from the human pair; PMID 35605991
2. NPY (Pro-neuropeptide Y): listed by ConnectomeDB2025; inferred from the human pair; PMID 17240481
3. PCSK1N: listed by ConnectomeDB2025; inferred from the human pair; PMID 35605991

Receptor: GPR83